Clusters of the STRING functional association network
Organism: Cucumis sativus
Each line gives the genes, then the name.

Csa_6G429090, Csa_3G134620, Csa_3G119440, Csa_1G169920, Csa_1G453990 -> Mixed, incl. CorA, cytoplasmic domain, and Late embryogenesis abundant protein
Csa_5G308780, Csa_4G442600, Csa_3G017120, Csa_4G416470, Csa_3G119780, Csa_3G129600, Csa_3G017250, Csa_3G095030, Csa_3G636960, Csa_3G742600, Csa_2G279172, Csa_1G039110, Csa_1G095530, Csa_1G601000 -> Mostly uncharacterized, incl. Predicted membrane protein, and poly(U) RNA binding
Csa_5G308780, Csa_3G017120, Csa_4G416470, Csa_3G119780, Csa_3G636960, Csa_1G095530, Csa_1G601000 -> Mixed, incl. poly(U) RNA binding, and SRC2/BAP, C2 domain
Csa_3G188320, Csa_3G844890, Csa_2G350490, Csa_2G382790, Csa_1G701980 -> Mixed, incl. Protein of unknown function DUF3537, and Tetratricopeptide repeat
Csa_6G000030, Csa_6G000010, Csa_6G454310, Csa_5G148750, Csa_5G469040, Csa_4G089250, MED4, Csa_4G089260, Csa_4G209330, Csa_3G849910, Csa_3G822430, Csa_3G878860, Csa_2G237130, Csa_2G249870, Csa_2G263870, Csa_2G302160, Csa_1G000630, Csa_1G031767, Csa_1G502860, Csa_1G599545, Csa_1G612930, Csa_1G599543, Csa_1G599542 -> Mostly uncharacterized, incl. TAF RNA Polymerase I subunit A, and Mediator complex, subunit Med13, N-terminal
Csa_6G000030, Csa_6G000010, Csa_6G454310, Csa_4G089250, MED4, Csa_4G089260, Csa_4G209330, Csa_3G822430, Csa_3G878860, Csa_2G237130, Csa_2G249870, Csa_1G000630, Csa_1G031767, Csa_1G599545, Csa_1G612930, Csa_1G599543, Csa_1G599542 -> Mixed, incl. TAF RNA Polymerase I subunit A, and Mediator complex, subunit Med13, N-terminal
Csa_6G000030, Csa_6G000010, Csa_4G089250, MED4, Csa_4G089260, Csa_3G822430, Csa_1G000630, Csa_1G599545, Csa_1G599543, Csa_1G599542 -> Mixed, incl. TAF RNA Polymerase I subunit A, and Mediator complex, subunit Med13, N-terminal
MED4, Csa_1G000630, Csa_1G599545, Csa_1G599543, Csa_1G599542 -> Mediator complex, subunit Med13, N-terminal, and Core mediator complex
Csa_5G148750, Csa_5G469040, Csa_3G849910, Csa_2G263870, Csa_2G302160, Csa_1G502860 -> Mixed, incl. Sodium/Proton exchangers, and SUMOylation of transcription cofactors
Csa_7G036450, Csa_7G060170, Csa_7G390180, Csa_6G055400, Csa_6G526370, Csa_5G148590, Csa_5G154840, Csa_5G523140, Csa_5G626040, Csa_4G663650, Csa_3G741830, Csa_3G878870, Csa_3G778190, Csa_3G872080, Csa_2G350310, Csa_1G050030, Csa_1G144320 -> Mostly uncharacterized, incl. Protein CbbY-like, and Protein of unknown function (DUF565)
Csa_7G036450, Csa_7G390180, Csa_6G526370, Csa_5G148590, Csa_5G154840, Csa_4G663650, Csa_3G741830, Csa_3G878870, Csa_3G778190, Csa_1G050030, Csa_1G144320 -> Mostly uncharacterized, incl. Protein CbbY-like, and Protein of unknown function (DUF565)
Csa_7G036450, Csa_7G390180, Csa_3G741830, Csa_3G878870, Csa_3G778190, Csa_1G144320 -> Mixed, incl. Protein of unknown function (DUF565), and Tetratricopeptide repeat
Csa_7G447920, Csa_6G401520, Csa_5G021350, Csa_5G585990, Csa_4G639130, Csa_3G415080, Csa_3G121570, Csa_3G415090, Csa_2G354700, Csa_1G028030, Csa_1G023610, Csa_1G042330 -> Mixed, incl. Lipid transport, and Domain of unknown function DUF676, lipase-like
Csa_6G401520, Csa_4G639130, Csa_3G121570, Csa_2G354700, Csa_1G028030, Csa_1G023610 -> Mixed, incl. Domain of unknown function DUF676, lipase-like, and Lipid transport
Csa_7G212100, Csa_4G192170, Csa_3G077670, Csa_4G652040, Csa_3G077680 -> Mixed, incl. ING family, and Ataxin2-like
Csa_6G109790, Csa_6G410630, Csa_5G137430, Csa_6G421700, Csa_5G139030, Csa_5G168980, Csa_5G610520, Csa_5G615810, Csa_4G000590, Csa_4G350590, Csa_4G083650, Csa_4G416990, Csa_4G358650, Csa_3G415100, Csa_3G416140, Csa_2G423590, Csa_1G424860 -> Mixed, incl. Transcription factor ILR3-like, and NUMOD3 motif
Csa_6G109790, Csa_6G410630, Csa_6G421700, Csa_5G168980, Csa_4G000590, Csa_4G350590, Csa_4G083650, Csa_4G416990, Csa_4G358650, Csa_3G416140, Csa_2G423590 -> Mixed, incl. Transcription factor ILR3-like, and NUMOD3 motif
Csa_6G109790, Csa_6G421700, Csa_5G168980, Csa_4G350590, Csa_3G416140, Csa_2G423590 -> Mixed, incl. Transcription factor ILR3-like, and Negative regulation of MAPK cascade
Csa_5G137430, Csa_5G139030, Csa_5G610520, Csa_5G615810, Csa_3G415100, Csa_1G424860 -> Mixed, incl. Basic leucine zipper 8/43, and Transcription factor ILR3-like
Csa_6G318150, Csa_3G121790, Csa_3G346910, Csa_3G627720, Csa_2G351810 -> Mixed, incl. PITH domain, and The ELM2 (Egl-27 and MTA1 homology 2) domain is a small domain of unknown function. It is found in the MTA1 protein that is part of the NuRD complex PUBMED:10226007. The domain is usually found to the N terminus of a myb-like DNA binding domain SANT ...
Csa_7G273650, Csa_7G429490, Csa_6G403610, Csa_5G623610, Csa_4G652750, Csa_3G081390, Csa_3G113930, Csa_3G114460, Csa_3G845510, Csa_2G009600, Csa_2G424730, Csa_1G633380, Csa_1G650630 -> Mixed, incl. HIT zinc finger, and SNARE associated Golgi protein
Csa_6G079230, Csa_5G635380, Csa_5G650510, Csa_4G011000, Csa_3G035320, Csa_1G046150 -> Mitochondrial respiratory chain complex I assembly
Csa_5G623610, Csa_4G652750, Csa_3G114460, Csa_2G424730, Csa_1G633380 -> Mixed, incl. Hydroxyproline O-arabinosyltransferase activity, and Spliceosomal tri-snRNP complex assembly
Csa_3G081390, Csa_3G113930, Csa_3G845510, Csa_2G009600, Csa_1G650630 -> tRNA N(3)-methylcytidine methyltransferase METTL2/6/8-like, and SNARE associated Golgi protein
Csa_7G014540, Csa_6G410010, Csa_6G199800, Csa_6G410030, Csa_6G410020, Csa_5G141170, Csa_5G585420, Csa_5G139840, Csa_5G585980, Csa_5G611730, Csa_4G050230, Csa_4G044990, Csa_3G124780, Csa_3G146680, Csa_3G002850, Csa_3G748150, Csa_3G590600, Csa_3G777020, Csa_3G800650, Csa_2G072490, Csa_2G279220, Csa_2G034490, Csa_1G248110 -> Mixed, incl. Amyloplast membrane, and SecA motor DEAD
Csa_7G014540, Csa_6G410010, Csa_6G410030, Csa_6G410020, Csa_5G141170, Csa_5G585420, Csa_5G585980, Csa_5G611730, Csa_4G050230, Csa_4G044990, Csa_3G146680, Csa_3G590600, Csa_3G777020 -> Mixed, incl. Amyloplast membrane, and SecA motor DEAD
Csa_7G014540, Csa_5G141170, Csa_5G585980, Csa_5G611730, Csa_4G044990, Csa_3G590600, Csa_3G777020 -> Mixed, incl. WNT ligand biogenesis and trafficking, and SecE superfamily
Csa_6G410010, Csa_6G410030, Csa_6G410020, Csa_5G585420, Csa_4G050230, Csa_3G146680 -> Amyloplast membrane, and SecA motor DEAD
Csa_6G199800, Csa_5G139840, Csa_3G748150, Csa_3G800650, Csa_2G072490, Csa_2G034490, Csa_1G248110 -> Mixed, incl. Cactus-binding C-terminus of cactin protein, and Type II CAAX prenyl endopeptidase Rce1-like
Csa_7G372360, Csa_7G071410, Csa_7G426490, Csa_7G071500, Csa_6G017090, Csa_7G259360, Csa_7G429630, Csa_6G147610, Csa_7G452310, Csa_6G095930, Csa_6G135430, Csa_6G425770, Csa_6G499820, Csa_6G152370, Csa_6G501320, Csa_5G151500, Csa_6G511080, Csa_5G211030, Csa_5G601530, Csa_5G182670, Csa_5G156210, Csa_5G514480, Csa_4G000890, Csa_4G001550, Csa_5G514470, Csa_4G003660, Csa_5G622480, Csa_4G007080, Csa_5G650624, Csa_4G001680, Csa_4G016450, Csa_4G280460, Csa_4G280660, Csa_4G127010, Csa_4G337360, Csa_3G047750, Csa_4G642370, Csa_4G642470, Csa_3G110610, Csa_4G664380, Csa_3G760500, Csa_3G814370, Csa_3G702620, Csa_3G624040, Csa_3G813040, Csa_3G778330, Csa_2G021000, Csa_2G245470, Csa_3G859630, Csa_2G292190, Csa_2G245480, Csa_2G353470, Csa_1G032480, Csa_2G428970, Csa_2G359950, Csa_1G050220, Csa_1G015050, Csa_1G264010, Csa_1G161590 -> Mostly uncharacterized, incl. BURP domain-containing protein, and Non-specific lipid-transfer protein-like
Csa_7G372360, Csa_7G071410, Csa_6G017090, Csa_7G259360, Csa_6G147610, Csa_7G452310, Csa_6G095930, Csa_6G425770, Csa_6G152370, Csa_6G501320, Csa_5G211030, Csa_5G601530, Csa_5G182670, Csa_5G156210, Csa_5G514480, Csa_4G000890, Csa_4G001550, Csa_5G514470, Csa_4G003660, Csa_5G622480, Csa_4G007080, Csa_5G650624, Csa_4G001680, Csa_4G016450, Csa_4G280460, Csa_4G127010, Csa_4G337360, Csa_4G642370, Csa_4G642470, Csa_3G110610, Csa_4G664380, Csa_3G814370, Csa_3G624040, Csa_3G778330, Csa_2G245470, Csa_2G292190, Csa_2G245480, Csa_2G353470, Csa_1G032480, Csa_2G428970, Csa_2G359950, Csa_1G050220, Csa_1G264010, Csa_1G161590 -> Mostly uncharacterized, incl. BURP domain-containing protein, and Ribosomal protein L18
Csa_7G372360, Csa_7G071410, Csa_6G017090, Csa_6G147610, Csa_7G452310, Csa_6G095930, Csa_6G425770, Csa_5G211030, Csa_5G156210, Csa_5G514480, Csa_4G000890, Csa_5G514470, Csa_4G003660, Csa_4G007080, Csa_5G650624, Csa_4G016450, Csa_4G280460, Csa_4G127010, Csa_4G642370, Csa_4G642470, Csa_3G110610, Csa_4G664380, Csa_3G814370, Csa_3G624040, Csa_3G778330, Csa_2G292190, Csa_2G353470, Csa_1G032480, Csa_2G428970, Csa_2G359950, Csa_1G050220 -> Mostly uncharacterized, incl. Ribosomal protein L18, and Anther wall tapetum development
Csa_7G372360, Csa_7G071410, Csa_6G147610, Csa_7G452310, Csa_6G095930, Csa_6G425770, Csa_5G211030, Csa_5G156210, Csa_5G514480, Csa_4G000890, Csa_5G514470, Csa_4G003660, Csa_4G007080, Csa_4G016450, Csa_4G280460, Csa_4G127010, Csa_4G642370, Csa_4G642470, Csa_3G110610, Csa_4G664380, Csa_3G778330, Csa_2G292190, Csa_2G353470, Csa_2G428970, Csa_1G050220 -> Mostly uncharacterized, incl. Ribosomal protein L18, and Anther wall tapetum development
Csa_7G372360, Csa_6G147610, Csa_7G452310, Csa_6G095930, Csa_6G425770, Csa_5G211030, Csa_4G000890, Csa_4G007080, Csa_4G280460, Csa_4G127010, Csa_4G642370, Csa_4G642470, Csa_3G110610, Csa_4G664380, Csa_3G778330, Csa_2G292190, Csa_2G428970 -> Mostly uncharacterized, incl. Ribosomal protein L18, and Peptidase family C78
Csa_7G372360, Csa_6G147610, Csa_6G095930, Csa_6G425770, Csa_5G211030, Csa_4G000890, Csa_4G280460, Csa_4G642370, Csa_4G664380, Csa_3G778330, Csa_2G292190 -> Mostly uncharacterized, incl. Late embryogenesis abundant protein 18, and Non-specific lipid-transfer protein-like
Csa_6G147610, Csa_5G211030, Csa_4G000890, Csa_4G280460, Csa_4G642370, Csa_3G778330 -> Mixed, incl. Importin subunit alpha, and Ribosomal protein L18
Csa_6G017090, Csa_5G650624, Csa_3G814370, Csa_3G624040, Csa_1G032480 -> Mixed, incl. Zinc finger protein JAGGED/STAMENLESS 1-like, and Protein PHYTOCHROME KINASE SUBSTRATE
Csa_7G259360, Csa_6G152370, Csa_6G501320, Csa_5G601530, Csa_5G182670, Csa_4G001550, Csa_5G622480, Csa_4G001680, Csa_4G337360, Csa_2G245470, Csa_2G245480, Csa_1G264010, Csa_1G161590 -> Mixed, incl. BURP domain-containing protein, and Histone H3-K4 demethylation
Csa_6G152370, Csa_5G601530, Csa_4G001550, Csa_5G622480, Csa_2G245470 -> Mixed, incl. Histone H3-K4 demethylation, and BURP domain-containing protein
Csa_7G259360, Csa_6G501320, Csa_5G182670, Csa_2G245480, Csa_1G264010, Csa_1G161590 -> Mixed, incl. BURP domain-containing protein, and DVL family
